Ubiquinone biosynthesis in Saccharibacillus brassicae ATSA2

Genome GCF_006542275.1 (Bacilli); 6 of 9 orthologous groups present.

- UbiA, 4-hydroxybenzoate polyprenyltransferase (COG0382; EC 2.5.1.39): FFV09_RS00760 (WP_141445901.1, 290 aa), FFV09_RS13605 (WP_141448333.1, 292 aa)
  an all-trans-polyprenyl diphosphate + 4-hydroxybenzoate = a 4-hydroxy-3-(all-trans-polyprenyl)benzoate + diphosphate
- UbiD, 3-polyprenyl-4-hydroxybenzoate decarboxylase catalytic subunit (COG0043; EC 4.1.1.98): FFV09_RS00240 (WP_141445811.1, 614 aa)
  a 4-hydroxy-3-(all-trans-polyprenyl)benzoate + H(+) = a 2-(all-trans-polyprenyl)phenol + CO2
- UbiX, 3-polyprenyl-4-hydroxybenzoate decarboxylase partner subunit (COG0163; EC 2.5.1.129): FFV09_RS00755 (WP_141445900.1, 205 aa)
  dimethylallyl phosphate + FMNH2 = prenylated FMNH2 + phosphate
- UbiH, 2-polyprenyl-6-methoxyphenol hydroxylase (COG0654; EC 1.14.13.240): FFV09_RS11845 (WP_141448015.1, 363 aa), FFV09_RS15675 (WP_141448700.1, 515 aa), FFV09_RS15935 (WP_141448744.1, 409 aa)
  a 2-(all-trans-polyprenyl)phenol + NADPH + O2 + H(+) = a 3-(all-trans-polyprenyl)benzene-1,2-diol + NADP(+) + H2O
- AarF, Probable protein kinase of UbiI (COG0661): FFV09_RS08760 (WP_141447480.1, 557 aa)
- UbiG, 2-polyprenyl-6-hydroxyphenol methylase (COG2227; EC 2.1.1.222): FFV09_RS08015 (WP_141447341.1, 385 aa), FFV09_RS15110 (WP_141448600.1, 443 aa), FFV09_RS20905 (WP_141449633.1, 295 aa), FFV09_RS20980 (WP_141449648.1, 272 aa), FFV09_RS22070 (WP_141449851.1, 306 aa)
  a 3-(all-trans-polyprenyl)benzene-1,2-diol + S-adenosyl-L-methionine = a 2-methoxy-6-(all-trans-polyprenyl)phenol + S-adenosyl-L-homocysteine + H(+)
Not found in this genome: UbiC (COG3161), COQ7 (COG2941), COQ4 (COG5031)
